# Predicted complex PDZK1-SH2D5
Organism: Homo sapiens
Complex Portal accession: CPX-17022

Components:
1. PDZK1 (Na(+)/H(+) exchange regulatory cofactor NHE-RF3, UniProt Q5T2W1)
2. SH2D5 (SH2 domain-containing protein 5, UniProt Q6ZV89)

hu.MAP: huMAP3_05271.1
Evidence: machine learning method evidence used in automatic assertion (ECO:0008004)